Clusters of the STRING functional association network
Organism: Alistipes shahii WAL 8301

Quinone, and 4Fe-4S binding domain: AL1_06530, AL1_06920, nuoA, nuoB, nuoD, nuoH, AL1_23440, nuoK, AL1_23460, AL1_23470
Quinone: nuoA, nuoB, nuoH, nuoK, AL1_23460
Mixed, incl. O-methyltransferase activity, and MazG nucleotide pyrophosphohydrolase domain: AL1_00930, kduI, AL1_27770, AL1_27780, AL1_27790, AL1_27800
Mixed, incl. Heat shock protein binding, and Putative DNA-binding domain superfamily: AL1_13590, AL1_13600, AL1_13610, AL1_29160, AL1_29170, AL1_29180, AL1_29190
Mixed, incl. ER-Phagosome pathway, and Type 1 protein exporter: AL1_01090, AL1_01100, AL1_03950, AL1_07640, AL1_07650, AL1_21370, AL1_21380, nhaA, AL1_25390, AL1_29780, AL1_29790
Mixed, incl. ER-Phagosome pathway, and Peptidase M50: AL1_01090, AL1_01100, AL1_21370, AL1_21380, nhaA, AL1_25390
Type 1 protein exporter, and Maltose acetyltransferase: AL1_03950, AL1_07640, AL1_07650, AL1_29780, AL1_29790
Mixed, incl. Manganese ion binding, and mRNA metabolic process: gpmI, AL1_11680, AL1_11690, AL1_11700, AL1_11710
Mixed, incl. tRNA modification, and DNA-binding HTH domain, TetR-type: AL1_00990, tsaD, AL1_01160, AL1_06630, AL1_12300, AL1_13240, mnmA, pth, AL1_15760, AL1_15960, AL1_15970, ybeY, AL1_15990, AL1_20000, tilS, trmB, AL1_27710, truA, AL1_28050, AL1_28060, era, AL1_28870, AL1_30130
Mixed, incl. Ribosome biogenesis, and tRNA processing: AL1_12300, AL1_15760, AL1_15960, AL1_15970, ybeY, AL1_15990, trmB, AL1_27710, truA, AL1_28050, AL1_28060, era, AL1_28870
Mixed, incl. CBS domain, and tRNA pseudouridine synthesis: AL1_15760, AL1_27710, truA, AL1_28050, AL1_28060
Mixed, incl. Ribosome biogenesis, and Tetratricopeptide repeats: AL1_12300, AL1_15960, AL1_15970, ybeY, AL1_15990, era
tRNA threonylcarbamoyladenosine modification, and Sulfurtransferase activity: AL1_00990, tsaD, AL1_13240, mnmA, AL1_20000, AL1_30130
Mixed, incl. Fatty acid metabolic process, and Flavin adenine dinucleotide binding: AL1_00980, AL1_02950, AL1_02960, AL1_02970, AL1_03760, AL1_03780, AL1_05010, AL1_05620, AL1_08080, AL1_12360, AL1_12390, plsY, AL1_12410, AL1_13100, AL1_17180, AL1_17190, AL1_18090, AL1_21960, AL1_21970, AL1_23190, plsX, AL1_25660
Mixed, incl. Fatty acid biosynthetic process, and Domain of unknown function DUF2179: AL1_00980, AL1_03760, AL1_03780, AL1_05010, AL1_08080, AL1_12390, plsY, AL1_13100, AL1_17180, AL1_17190, AL1_23190, plsX
Mixed, incl. Biotin metabolism, and Biotin-binding site: AL1_00980, AL1_03760, AL1_03780, AL1_05010, AL1_08080, AL1_13100, AL1_23190
AMP-binding enzyme, and Sulfur metabolism: AL1_02950, AL1_02960, AL1_02970, AL1_05620, AL1_12410, AL1_25660
Nucleoside monophosphate biosynthetic process, and Pyrimidine metabolism: purA, udk, purT, glyA, AL1_05130, fmt, AL1_10280, guaB, guaA, tmk, AL1_13990, AL1_14980, AL1_16170, AL1_17020, surE, AL1_20980, AL1_21070, AL1_22110, AL1_22470, AL1_22480, AL1_23690, AL1_24020, AL1_25310, AL1_25320, tdk, folD, purD, purN, purM, purF, purC, AL1_30780, purK, purE, pyrE, AL1_30840, AL1_30850, pyrF, pyrD, pyrK, carB, carA, pyrC, AL1_31300, AL1_31800
Ribonucleoside monophosphate metabolic process, and One carbon pool by folate: purA, purT, glyA, fmt, guaB, guaA, AL1_13990, AL1_16170, surE, AL1_23690, AL1_24020, AL1_25310, AL1_25320, folD, purD, purN, purM, purF, purC, AL1_30780, purK, purE, pyrE, AL1_30840, AL1_30850, pyrF, pyrD, pyrK, carB, carA, pyrC, AL1_31800
Purine biosynthesis, and One carbon pool by folate: purA, purT, glyA, fmt, guaB, guaA, AL1_13990, AL1_16170, surE, AL1_24020, AL1_25310, AL1_25320, folD, purD, purN, purM, purF, purC, AL1_30780, purK, purE, AL1_31800
Purine nucleoside monophosphate biosynthetic process: purA, guaB, guaA, AL1_13990, AL1_16170, surE, AL1_24020, purD, purN, purM, purF, purC, AL1_30780, purK, purE
De novo IMP biosynthetic process: AL1_24020, purC, AL1_30780, purK, purE
GMP biosynthesis, and Purine nucleotide salvage: purA, guaB, guaA, AL1_13990, surE
One carbon pool by folate: glyA, fmt, AL1_25310, AL1_25320, folD
Pyrimidine biosynthesis, and 2Fe-2S: AL1_23690, pyrE, AL1_30840, AL1_30850, pyrF, pyrD, pyrK, carB, carA, pyrC
Pyrimidine biosynthesis: pyrE, pyrF, carB, carA, pyrC
Pyrimidine metabolism: udk, AL1_05130, AL1_10280, tmk, AL1_14980, AL1_17020, AL1_20980, AL1_21070, AL1_22110, AL1_22470, AL1_22480, tdk, AL1_31300
Mixed, incl. UMP salvage, and Phosphorylase superfamily: udk, AL1_05130, AL1_14980, AL1_17020, AL1_22470, AL1_22480
DNA synthesis, and MafB19-like deaminase: tmk, AL1_20980, AL1_22110, tdk, AL1_31300
Cellular amino acid biosynthetic process, and Polyamine metabolic process: AL1_02050, aroK, dapA, AL1_04530, AL1_04540, AL1_04860, AL1_05090, AL1_05100, AL1_05290, AL1_05590, AL1_05600, AL1_06700, AL1_06940, serC, AL1_08350, AL1_10350, AL1_10360, AL1_10900, AL1_13070, aroC, aroA, aroQ, argH, argB, AL1_17560, AL1_17570, argC, AL1_17590, AL1_17600, AL1_18100, AL1_20180, AL1_20190, AL1_21400, AL1_21410, AL1_22930, AL1_23200, AL1_23220, asd, dapB, hisG, hisD, hisB, hisH, hisA, hisF, hisI
Cellular amino acid biosynthetic process, and 3-dehydroquinate synthase activity: AL1_02050, aroK, dapA, AL1_04860, AL1_05090, AL1_05100, AL1_05290, AL1_06700, AL1_06940, serC, AL1_08350, AL1_10350, AL1_10360, AL1_10900, AL1_13070, aroC, aroA, aroQ, argH, argB, AL1_17560, AL1_17570, argC, AL1_17590, AL1_17600, AL1_18100, AL1_20180, AL1_20190, AL1_21400, AL1_21410, AL1_23200, AL1_23220, asd, dapB, hisG, hisD, hisB, hisH, hisA, hisF, hisI
Aromatic amino acid family biosynthetic process, and Aspartate family amino acid biosynthetic process: aroK, dapA, AL1_04860, AL1_05290, AL1_06700, AL1_06940, serC, AL1_08350, AL1_10350, AL1_10360, AL1_13070, aroC, aroA, aroQ, AL1_20180, AL1_20190, AL1_21410, AL1_23200, AL1_23220, asd, dapB
Aspartate family amino acid biosynthetic process, and Pyridoxine biosynthesis: dapA, AL1_04860, AL1_06700, AL1_06940, serC, AL1_08350, AL1_21410, AL1_23200, AL1_23220, asd, dapB
Monobactam biosynthesis, and Threonine biosynthetic process: dapA, AL1_06700, AL1_08350, AL1_23220, asd, dapB
Aromatic amino acid family biosynthetic process: aroK, AL1_05290, AL1_10350, AL1_10360, AL1_13070, aroC, aroA, aroQ, AL1_20180, AL1_20190
Chorismate biosynthetic process: aroK, AL1_05290, aroC, aroA, AL1_20180
Arginine metabolic process, and Histidine biosynthesis: AL1_02050, AL1_05090, AL1_05100, AL1_10900, argH, argB, AL1_17560, AL1_17570, argC, AL1_17590, AL1_17600, AL1_18100, AL1_21400, hisG, hisD, hisB, hisH, hisA, hisF, hisI
Arginine metabolic process: AL1_02050, AL1_10900, argH, argB, AL1_17560, AL1_17570, argC, AL1_17590, AL1_17600, AL1_21400
Ornithine metabolic process, and Arginine biosynthesis: argH, argB, AL1_17560, argC, AL1_17590
